Organism: Flavobacterium johnsoniae. Proteins placed by automatic annotation (unreviewed entries).

Member: dTDP-4-dehydrorhamnose 3,5-epimerase (EC 5.1.3.13). Genes: BKM63_03010 (A0A1J7CNP6)
  dTDP-4-dehydro-6-deoxy-alpha-D-glucose = dTDP-4-dehydro-beta-L-rhamnose [RHEA:16969]
Member: dTDP-4-dehydrorhamnose reductase (EC 1.1.1.133). Genes: BKM63_03005 (A0A1J7BX18)
  dTDP-beta-L-rhamnose + NADP(+) = dTDP-4-dehydro-beta-L-rhamnose + NADPH + H(+) [RHEA:21796]

Pathway: dTDP-L-rhamnose biosynthesis (carbohydrate biosynthesis) in Flavobacterium johnsoniae.
